Pantothenate and CoA biosynthesis - Symbiopectobacterium purcellii
KEGG pathway sym00770
Organism: Symbiopectobacterium purcellii (Prokaryotes > Bacteria > Enterobacteria > Symbiopectobacterium)
The steps and any description are KEGG's general ones. This genome's genes are matched to them by orthology.
Class: Metabolism > Metabolism of cofactors and vitamins

Pantothenate biosynthesis, valine/L-aspartate => pantothenate (module M00119, complete in this genome):
1) L-Valine <=> 3-Methyl-2-oxobutanoic acid. L-Valine + 2-Oxoglutarate <=> 3-Methyl-2-oxobutanoic acid + L-Glutamate (R01214, EC 2.6.1.42). Catalysed by branched-chain amino acid aminotransferase: K6K13_22340.
2) 3-Methyl-2-oxobutanoic acid => 2-Dehydropantoate. 5,10-Methylenetetrahydrofolate + 3-Methyl-2-oxobutanoic acid + H2O <=> Tetrahydrofolate + 2-Dehydropantoate (R01226, EC 2.1.2.11). Catalysed by 3-methyl-2-oxobutanoate hydroxymethyltransferase: panB (K6K13_15750).
3) 2-Dehydropantoate <=> (R)-Pantoate. (R)-Pantoate + NADP+ <=> 2-Dehydropantoate + NADPH + H+ (R02472, EC 1.1.1.169). Catalysed by 2-dehydropantoate 2-reductase: panE (K6K13_18395), K6K13_01025, K6K13_01055.
4) New starting compound: L-Aspartate => beta-Alanine. L-Aspartate <=> beta-Alanine + CO2 (R00489, EC 4.1.1.11). Catalysed by aspartate 1-decarboxylase: panD (K6K13_15760).
5) (R)-Pantoate + beta-Alanine => Pantothenate. ATP + (R)-Pantoate + beta-Alanine <=> AMP + Diphosphate + Pantothenate (R02473, EC 6.3.2.1). Catalysed by pantoate--beta-alanine ligase: panC (K6K13_15755).

Coenzyme A biosynthesis, pantothenate => CoA (module M00120, complete in this genome):
1) Pantothenate => D-4'-Phosphopantothenate. ATP + Pantothenate <=> ADP + D-4'-Phosphopantothenate (R03018, EC 2.7.1.33). Catalysed by type I pantothenate kinase: coaA (K6K13_22595).
2) D-4'-Phosphopantothenate => (R)-4'-Phosphopantothenoyl-L-cysteine. CTP + D-4'-Phosphopantothenate + L-Cysteine <=> CMP + Diphosphate + (R)-4'-Phosphopantothenoyl-L-cysteine (R04231, EC 6.3.2.5). Catalysed by phosphopantothenoylcysteine decarboxylase / phosphopantothenate---cysteine ligase: coaBC (K6K13_20255).
3) (R)-4'-Phosphopantothenoyl-L-cysteine => Pantetheine 4'-phosphate. (R)-4'-Phosphopantothenoyl-L-cysteine <=> Pantetheine 4'-phosphate + CO2 (R03269, EC 4.1.1.36). Catalysed by phosphopantothenoylcysteine decarboxylase / phosphopantothenate---cysteine ligase: coaBC.
4) Pantetheine 4'-phosphate <=> Dephospho-CoA. ATP + Pantetheine 4'-phosphate <=> Diphosphate + Dephospho-CoA (R03035, EC 2.7.7.3). Catalysed by pantetheine-phosphate adenylyltransferase: coaD (K6K13_20225).
5) Dephospho-CoA => CoA. ATP + Dephospho-CoA <=> ADP + CoA (R00130, EC 2.7.1.24). Catalysed by dephospho-CoA kinase: coaE (K6K13_17860).

Further reactions:
- Pantetheine 4'-phosphate <=> Dephospho-CoA. Dephospho-CoA + H2O <=> Pantetheine 4'-phosphate + AMP (R03036, EC 3.6.1.9). Catalysed by nucleoside triphosphate diphosphatase: mazG (K6K13_17015).
- CoA + Apo-[acyl-carrier protein] => Acyl-carrier protein + Adenosine 3',5'-bisphosphate. CoA + Apo-[acyl-carrier protein] <=> Adenosine 3',5'-bisphosphate + Acyl-carrier protein (R01625, EC 2.7.8.7). Catalysed by holo-[acyl-carrier protein] synthase: acpS (K6K13_15505).
- Acyl-carrier protein => Pantetheine 4'-phosphate + Apo-[acyl-carrier protein]. Acyl-carrier protein + H2O <=> Pantetheine 4'-phosphate + Apo-[acyl-carrier protein] (R01623, EC 3.1.4.14). Catalysed by acyl carrier protein phosphodiesterase: K6K13_18495.
- Pyruvate => (S)-2-Acetolactate. (S)-2-Acetolactate + CO2 <=> 2 Pyruvate (R00226, EC 2.2.1.6). Catalysed by acetolactate synthase I/II/III large subunit: ilvI (K6K13_17990), ilvB (K6K13_18065), ilvG (K6K13_22350); acetolactate synthase I/III small subunit: ilvN (K6K13_17985), ilvN (K6K13_18070); acetolactate synthase II small subunit: ilvM (K6K13_22345).
- (S)-2-Acetolactate => (R)-2,3-Dihydroxy-3-methylbutanoate. (R)-2,3-Dihydroxy-3-methylbutanoate + NADP+ <=> (S)-2-Acetolactate + NADPH + H+ (R04439, EC 1.1.1.86). Catalysed by ketol-acid reductoisomerase: ilvC (K6K13_22305).
- (R)-2,3-Dihydroxy-3-methylbutanoate => 3-Methyl-2-oxobutanoic acid. (R)-2,3-Dihydroxy-3-methylbutanoate <=> 3-Methyl-2-oxobutanoic acid + H2O (R04441, EC 4.2.1.9). Catalysed by dihydroxy-acid dehydratase: ilvD (K6K13_20595), ilvD (K6K13_22335).
- 5,6-Dihydrouracil => 3-Ureidopropionate. 5,6-Dihydrouracil + H2O <=> 3-Ureidopropionate (R02269, EC 3.5.2.2). Catalysed by dihydropyrimidinase: hydA (K6K13_14675).
- 3-Ureidopropionate => beta-Alanine. 3-Ureidopropionate + H2O <=> beta-Alanine + CO2 + Ammonia (R00905, EC 3.5.1.6). Catalysed by beta-ureidopropionase / N-carbamoyl-L-amino-acid hydrolase: K6K13_14710, K6K13_14780.
- Pantetheine => Pantetheine 4'-phosphate. ATP + Pantetheine <=> ADP + Pantetheine 4'-phosphate (R02971, EC 2.7.1.33). Catalysed by type I pantothenate kinase: coaA.
- N-((R)-Pantothenoyl)-L-cysteine => (R)-4'-Phosphopantothenoyl-L-cysteine. ATP + N-((R)-Pantothenoyl)-L-cysteine <=> ADP + (R)-4'-Phosphopantothenoyl-L-cysteine (R04391, EC 2.7.1.33). Catalysed by type I pantothenate kinase: coaA.

Modules complete in this genome:
- Valine/isoleucine biosynthesis, pyruvate => valine / 2-oxobutanoate => isoleucine (M00019)
- Pantothenate biosynthesis, valine/L-aspartate => pantothenate (M00119)
- Coenzyme A biosynthesis, pantothenate => CoA (M00120)
